Aromatic amino acid biosynthesis in Candidatus Gullanella endobia

Genome GCF_900048035.1 (Gammaproteobacteria); 7 of 23 orthologous groups present.

- AroQ, 3-dehydroquinate dehydratase (COG0757; EC 4.2.1.10): FVIR_RS01395 (WP_067498006.1, 150 aa)
  3-dehydroquinate = 3-dehydroshikimate + H2O
- AroK, Shikimate kinase (COG0703; EC 2.7.1.71): FVIR_RS00130 (WP_067498609.1, 173 aa)
  shikimate + ATP = 3-phosphoshikimate + ADP + H(+)
- TrpE, Anthranilate/para-aminobenzoate synthases component I (COG0147): FVIR_RS00735 (WP_067497679.1, 520 aa)
- TrpF, Phosphoribosylanthranilate isomerase (COG0135; EC 5.3.1.24): FVIR_RS00720 (WP_067497670.1, 454 aa)
  N-(5-phospho-beta-D-ribosyl)anthranilate = 1-(2-carboxyphenylamino)-1-deoxy-D-ribulose 5-phosphate
- TrpC, Indole-3-glycerol phosphate synthase (COG0134; EC 4.1.1.48): FVIR_RS00720 (WP_067497670.1, 454 aa)
  1-(2-carboxyphenylamino)-1-deoxy-D-ribulose 5-phosphate + H(+) = (1S,2R)-1-C-(indol-3-yl)glycerol 3-phosphate + CO2 + H2O
- TrpA, Tryptophan synthase alpha chain (COG0159; EC 4.2.1.20): FVIR_RS00710 (WP_067497664.1, 268 aa)
  (1S,2R)-1-C-(indol-3-yl)glycerol 3-phosphate + L-serine = D-glyceraldehyde 3-phosphate + L-tryptophan + H2O
- TrpB, Tryptophan synthase beta chain (COG0133; EC 4.2.1.20): FVIR_RS00715 (WP_067497667.1, 396 aa)
  (1S,2R)-1-C-(indol-3-yl)glycerol 3-phosphate + L-serine = D-glyceraldehyde 3-phosphate + L-tryptophan + H2O
Not found in this genome: AroGA (COG2876), AroG1 (COG0722), AroG2 (COG3200), AroB (COG0337), AroD (COG0710), AroE (COG0169), AroK2 (COG1685), AroA (COG0128), AroC (COG0082), PheA (COG1605), AroH (COG4401), PheA2 (COG0077), TyrA (COG0287), PabA (COG0512), TrpD (COG0547), TrpB2 (COG1350)
